Biosynthesis of 12-, 14- and 16-membered macrolides in unclassified Lactobacillus (metagenomic species pangenome msp_1208)
Subsystem of Gut microbiome atlas model msp_1208, a genome-scale metabolic model of unclassified Lactobacillus (metagenomic species pangenome msp_1208). It holds 16 reactions.
The model file names no subsystems; reactions are grouped by the subsystem or pathway that their identifiers have in BiGG, VMH, KEGG or MetaCyc, so a group may be only a fragment of its pathway.

reaction | equation | compartment | EC | gene rule | PMID
rxn04345 | dTDP-L-oleandrose + Avermectin B2a aglycone <-> dTDP + Avermectin B2a monosaccharide | cytosol | 2.4.1.- | - | -
rxn04346 | dTDP-L-oleandrose + Avermectin B2a monosaccharide <-> dTDP + Avermectin B2a | cytosol | 2.4.1.- | - | -
rxn04347 | dTDP-L-oleandrose + Avermectin A2a aglycone <-> dTDP + Avermectin A2a monosaccharide | cytosol | 2.4.1.- | - | -
rxn04348 | dTDP-L-oleandrose + Avermectin A2a monosaccharide <-> dTDP + Avermectin A2a | cytosol | 2.4.1.- | - | -
rxn04349 | dTDP-L-oleandrose + Avermectin B1a aglycone <-> dTDP + Avermectin B1a monosaccharide | cytosol | 2.4.1.- | - | -
rxn04350 | dTDP-L-oleandrose + Avermectin B1a monosaccharide <-> dTDP + Avermectin B1a | cytosol | 2.4.1.- | - | -
rxn04351 | dTDP-L-oleandrose + Avermectin A1a aglycone <-> dTDP + Avermectin A1a monosaccharide | cytosol | 2.4.1.- | - | -
rxn04352 | dTDP-L-oleandrose + Avermectin A1a monosaccharide <-> dTDP + Avermectin A1a | cytosol | 2.4.1.- | - | -
rxn04353 | dTDP-L-oleandrose + Avermectin B2b aglycone <-> dTDP + Avermectin B2b monosaccharide | cytosol | 2.4.1.- | - | -
rxn04354 | dTDP-L-oleandrose + Avermectin B2b monosaccharide <-> dTDP + Avermectin B2b | cytosol | 2.4.1.- | - | -
rxn04355 | dTDP-L-oleandrose + Avermectin A2b aglycone <-> dTDP + Avermectin A2b monosaccharide | cytosol | 2.4.1.- | - | -
rxn04356 | dTDP-L-oleandrose + Avermectin A2b monosaccharide <-> dTDP + Avermectin A2b | cytosol | 2.4.1.- | - | -
rxn04357 | dTDP-L-oleandrose + Avermectin B1b aglycone <-> dTDP + Avermectin B1b monosaccharide | cytosol | 2.4.1.- | - | -
rxn04358 | dTDP-L-oleandrose + Avermectin B1b monosaccharide <-> dTDP + Avermectin B1b | cytosol | 2.4.1.- | - | -
rxn04359 | dTDP-L-oleandrose + Avermectin A1b aglycone <-> dTDP + Avermectin A1b monosaccharide | cytosol | 2.4.1.- | - | -
rxn04360 | dTDP-L-oleandrose + Avermectin A1b monosaccharide <-> dTDP + Avermectin A1b | cytosol | 2.4.1.- | - | -